Vesicle trafficking > post-Golgi trafficking > target membrane fusion > membrane fusion complexes
Solanum tuberosum, MapMan bin assignment (PLAZA 5.0)

Identifier: 22.3.5.1
Parent bin: Vesicle trafficking > post-Golgi trafficking > target membrane fusion
Child terms with annotated genes: Vesicle trafficking > post-Golgi trafficking > target membrane fusion > membrane fusion complexes > Qa-type SNARE components (21); Vesicle trafficking > post-Golgi trafficking > target membrane fusion > membrane fusion complexes > Qb-type SNARE components (9); Vesicle trafficking > post-Golgi trafficking > target membrane fusion > membrane fusion complexes > Qbc-type SNARE components (3); Vesicle trafficking > post-Golgi trafficking > target membrane fusion > membrane fusion complexes > Qc-type SNARE components (11); Vesicle trafficking > post-Golgi trafficking > target membrane fusion > membrane fusion complexes > R-type SNARE longin components (13); Vesicle trafficking > post-Golgi trafficking > target membrane fusion > membrane fusion complexes > non-SNARE-type phytolongin (2)

Vesicle trafficking > post-Golgi trafficking > target membrane fusion > membrane fusion complexes > Qa-type SNARE components (21):
PGSC0003DMG400017837, LOC102594156, PGSC0003DMG400026936, PGSC0003DMG400014799, LOC102582914, LOC102585202, LOC102584384, LOC102583752, PGSC0003DMG400026526, LOC102600579, LOC102593977, LOC102590179, LOC102584200, LOC102597668, LOC102583333, PGSC0003DMG400006372, LOC102587324, LOC102589897, LOC102602482, PGSC0003DMG400022548, LOC102581413

Vesicle trafficking > post-Golgi trafficking > target membrane fusion > membrane fusion complexes > Qb-type SNARE components (9):
LOC102578556, LOC102580342, LOC102585527, LOC102585718, LOC102590730, LOC102592689, LOC102593330, LOC102593746, LOC102604515

Vesicle trafficking > post-Golgi trafficking > target membrane fusion > membrane fusion complexes > Qbc-type SNARE components (3):
- LOC102579103 (putative SNAP25 homologous protein SNAP30)
- LOC102580205 (SNAP25 homologous protein SNAP33-like)
- LOC102601696 (SNAP25 homologous protein SNAP33-like)

Vesicle trafficking > post-Golgi trafficking > target membrane fusion > membrane fusion complexes > Qc-type SNARE components (11):
LOC102597197 LOC102581060 LOC102583014 LOC102580450 LOC102593749 LOC102591156 LOC102603109 PGSC0003DMG400031428 LOC102579420 PGSC0003DMG400012856 LOC102600606

Vesicle trafficking > post-Golgi trafficking > target membrane fusion > membrane fusion complexes > R-type SNARE longin components (13):
LOC102578726, LOC102579175, PGSC0003DMG400016869, LOC102582814, LOC102602618, LOC102593105, LOC102583142, LOC102583914, LOC102600875, LOC102583642, LOC102596849, LOC102596666, LOC102598873

Vesicle trafficking > post-Golgi trafficking > target membrane fusion > membrane fusion complexes > non-SNARE-type phytolongin (2):
LOC102580778 LOC102599714
